Tetrahydrofolate interconversion in Corynebacterium flavescens

Class: One-carbon metabolism. Proteins placed by automatic annotation (unreviewed entries).

Member: glycine hydroxymethyltransferase (EC 2.1.2.1). Genes: glyA (CFLV_04605, A0A1L7CL46)
  (6R)-5,10-methylene-5,6,7,8-tetrahydrofolate + glycine + H2O = (6S)-5,6,7,8-tetrahydrofolate + L-serine [RHEA:15481]
Member: methylenetetrahydrofolate reductase (NADH) (EC 1.5.1.54); methylenetetrahydrofolate reductase [NAD(P)H] (EC 1.5.1.20). Genes: CFLV_00165 (A0A1L7CIV0)
  (6S)-5-methyl-5,6,7,8-tetrahydrofolate + NAD(+) = (6R)-5,10-methylene-5,6,7,8-tetrahydrofolate + NADH + H(+) [RHEA:19821]
Member: formate--tetrahydrofolate ligase (EC 6.3.4.3). Genes: fhs (CFLV_06375, A0A1L7CM06)
  (6S)-5,6,7,8-tetrahydrofolate + formate + ATP = (6R)-10-formyltetrahydrofolate + ADP + phosphate [RHEA:20221]
Member: methylenetetrahydrofolate dehydrogenase (NADP(+)) (EC 1.5.1.5); methenyltetrahydrofolate cyclohydrolase (EC 3.5.4.9). Genes: folD (CFLV_02700, A0A1L7CK16)
  (6R)-5,10-methylene-5,6,7,8-tetrahydrofolate + NADP(+) = (6R)-5,10-methenyltetrahydrofolate + NADPH [RHEA:22812]
  (6R)-5,10-methenyltetrahydrofolate + H2O = (6R)-10-formyltetrahydrofolate + H(+) [RHEA:23700]
